Nucleotide metabolism > deoxynucleotides > salvage pathway
Setaria viridis, MapMan bin assignment (PLAZA 5.0)

Identifier: 6.3.2
Parent bin: Nucleotide metabolism > deoxynucleotides
Child terms with annotated genes: Nucleotide metabolism > deoxynucleotides > salvage pathway > thymidine kinase (TK1) (1); Nucleotide metabolism > deoxynucleotides > salvage pathway > multisubstrate deoxyribonucleoside kinase (TK2) (3); Nucleotide metabolism > deoxynucleotides > salvage pathway > thymidylate kinase (3); Nucleotide metabolism > deoxynucleotides > salvage pathway > nucleoside diphosphate kinase (5)

Nucleotide metabolism > deoxynucleotides > salvage pathway > thymidine kinase (TK1) (1):
LOC117839098

Nucleotide metabolism > deoxynucleotides > salvage pathway > multisubstrate deoxyribonucleoside kinase (TK2) (3):
- LOC117843579 (uncharacterized LOC117843579)
- LOC117850064 (uncharacterized LOC117850064)
- LOC117858064 (uncharacterized LOC117858064)

Nucleotide metabolism > deoxynucleotides > salvage pathway > thymidylate kinase (3):
- LOC117844992 (thymidylate kinase)
- Sevir.8G008300
- LOC117847837 (thymidylate kinase)

Nucleotide metabolism > deoxynucleotides > salvage pathway > nucleoside diphosphate kinase (5):
- LOC117840905 (nucleoside diphosphate kinase 1)
- LOC117846446 (nucleoside diphosphate kinase 1)
- LOC117846912 (nucleoside diphosphate kinase 3)
- LOC117850937 (uncharacterized LOC117850937)
- LOC117841400 (uncharacterized LOC117841400)
